A KEGG organism pathway
Organism: Candidatus Odinarchaeum yellowstonii (Prokaryotes > Archaea > Odinarchaeota > Odinarchaeum)
The steps and any description are KEGG's general ones. This genome's genes are matched to them by orthology.
Only part of this genome's gene assignments is listed here.

Genes
  fen (OdinLCB4_004085): flap endonuclease-1 [K04799; EC 3.1.-.-]

Name of this pathway: Base excision repair - Candidatus Odinarchaeum yellowstonii
KEGG pathway oyw03410
Class: Genetic Information Processing > Replication and repair
